Galactose metabolism - Nitrospirillum viridazoti
KEGG pathway nao00052
Organism: Nitrospirillum viridazoti (Prokaryotes > Bacteria > Alphaproteobacteria > Nitrospirillum)
Projected from a reference pathway through KEGG orthologs, so not all of it need apply to this organism.
Class: Metabolism > Carbohydrate metabolism

Galactose degradation, Leloir pathway, galactose => alpha-D-glucose-1P (module M00632, partly present)
Step 1: D-Galactose <=> alpha-D-Galactose (R10619, EC 5.1.3.3). Catalysed by aldose 1-epimerase: Y958_17445, Y958_31155.
Step 2: alpha-D-Galactose => alpha-D-Galactose 1-phosphate. Reaction R01092. No gene is listed for this step.
Step 3: alpha-D-Galactose 1-phosphate + UDP-glucose <=> UDP-alpha-D-galactose + D-Glucose 1-phosphate. Reaction R00955. No gene is listed for this step.
Step 4: UDP-alpha-D-galactose <=> UDP-glucose. UDP-glucose <=> UDP-alpha-D-galactose (R00291, EC 5.1.3.2). Catalysed by UDP-glucose 4-epimerase: Y958_28025, Y958_28060.

Further reactions
- 2-Dehydro-3-deoxy-D-galactonate => 2-Dehydro-3-deoxy-6-phospho-D-galactonate. ATP + 2-Dehydro-3-deoxy-D-galactonate <=> ADP + 2-Dehydro-3-deoxy-6-phospho-D-galactonate (R03387, EC 2.7.1.58). Catalysed by 2-dehydro-3-deoxygalactonokinase: Y958_28195.
- 2-Dehydro-3-deoxy-6-phospho-D-galactonate => D-Glyceraldehyde 3-phosphate. 2-Dehydro-3-deoxy-6-phospho-D-galactonate <=> Pyruvate + D-Glyceraldehyde 3-phosphate (R01064, EC 4.1.2.21). Catalysed by 2-dehydro-3-deoxyphosphogalactonate aldolase: Y958_28190.
- D-Tagatose 6-phosphate <=> D-Tagatose 1,6-bisphosphate. D-Tagatose 6-phosphate + ATP <=> D-Tagatose 1,6-bisphosphate + ADP (R03236, EC 2.7.1.11). Catalysed by ATP-dependent phosphofructokinase / diphosphate-dependent phosphofructokinase: Y958_09775.
- D-Tagatose 1,6-bisphosphate <=> Glycerone phosphate + D-Glyceraldehyde 3-phosphate (R01069, EC 4.1.2.40). Catalysed by D-tagatose-1,6-bisphosphate aldolase subunit GatZ/KbaZ: Y958_23775.
- D-Galactose => D-Galactono-1,4-lactone. D-Galactose + NAD+ <=> D-Galactono-1,4-lactone + NADH + H+ (R01094, EC 1.1.1.48). Catalysed by D-galactose 1-dehydrogenase: Y958_16055; galactose dehydrogenase: Y958_28205.
- D-Galactose => D-Galactono-1,4-lactone. D-Galactose + NADP+ <=> D-Galactono-1,4-lactone + NADPH + H+ (R01097, EC 1.1.1.120, 1.1.1.48). Catalysed by D-galactose 1-dehydrogenase: Y958_16055; galactose dehydrogenase: Y958_28205.
- Lactose => alpha-D-Glucose + D-Galactose. Lactose + H2O <=> alpha-D-Glucose + D-Galactose (R01678, EC 3.2.1.23). Catalysed by beta-galactosidase: Y958_06590, Y958_06795, Y958_11975, Y958_30150, Y958_30200.
- alpha-D-Glucose <=> alpha-D-Glucose 6-phosphate. ATP + alpha-D-Glucose <=> ADP + alpha-D-Glucose 6-phosphate (R01786, EC 2.7.1.2). Catalysed by glucokinase: Y958_09835.
- Galactan => D-Galactose. Galactan + H2O <=> D-Galactose + Galactan (R01105, EC 3.2.1.23). Catalysed by beta-galactosidase: Y958_06590, Y958_06795, Y958_11975, Y958_30150, Y958_30200; beta-galactosidase: Y958_05605, Y958_29995.
- alpha-D-Galactosyl-(1->3)-1D-myo-inositol <=> D-Galactose + myo-Inositol. alpha-D-Galactosyl-(1->3)-1D-myo-inositol + H2O <=> myo-Inositol + D-Galactose (R01194, EC 3.2.1.22). Catalysed by alpha-galactosidase: Y958_16115, Y958_20885, Y958_23760.
- Raffinose => Sucrose. Raffinose + H2O <=> D-Galactose + Sucrose (R01103, EC 3.2.1.22). Catalysed by alpha-galactosidase: Y958_16115, Y958_20885, Y958_23760.
- Sucrose => D-Glucose + D-Fructose. Sucrose + H2O <=> D-Fructose + D-Glucose (R00801, EC 3.2.1.20). Catalysed by alpha-glucosidase: Y958_27465, Y958_27470.
- Melibiose => D-Galactose + D-Glucose. Melibiose + H2O <=> D-Galactose + D-Glucose (R01101, EC 3.2.1.22). Catalysed by alpha-galactosidase: Y958_16115, Y958_20885, Y958_23760.
- Stachyose => D-Galactose + Raffinose. Stachyose + H2O <=> Raffinose + D-Galactose (R03634, EC 3.2.1.22). Catalysed by alpha-galactosidase: Y958_16115, Y958_20885, Y958_23760.
- D-Gal alpha 1->6D-Gal alpha 1->6D-Glucose => Melibiose + D-Galactose. D-Gal alpha 1->6D-Gal alpha 1->6D-Glucose + H2O <=> D-Galactose + Melibiose (R05549, EC 3.2.1.22). Catalysed by alpha-galactosidase: Y958_16115, Y958_20885, Y958_23760.
- D-Glucose 1-phosphate <=> UDP-glucose. UTP + D-Glucose 1-phosphate <=> Diphosphate + UDP-glucose (R00289, EC 2.7.7.9). Catalysed by UTP--glucose-1-phosphate uridylyltransferase: galU (Y958_07320).
- 3-beta-D-Galactosyl-sn-glycerol <=> Glycerol + D-Galactose. 3-beta-D-Galactosyl-sn-glycerol + H2O <=> D-Galactose + Glycerol (R01104, EC 3.2.1.22). Catalysed by alpha-galactosidase: Y958_16115, Y958_20885, Y958_23760.
- Epimelibiose <=> D-Mannose + D-Galactose. Epimelibiose + H2O <=> D-Mannose + D-Galactose (R01329, EC 3.2.1.22). Catalysed by alpha-galactosidase: Y958_16115, Y958_20885, Y958_23760.
- Melibiitol <=> D-Sorbitol + D-Galactose. Melibiitol + H2O <=> D-Sorbitol + D-Galactose (R02926, EC 3.2.1.22). Catalysed by alpha-galactosidase: Y958_16115, Y958_20885, Y958_23760.
- D-Galactosamine 6-phosphate => D-Tagatose 6-phosphate. D-Galactosamine 6-phosphate + H2O <=> D-Tagatose 6-phosphate + Ammonia (R08365, EC 3.5.99.-). Catalysed by D-galactosamine 6-phosphate deaminase/isomerase: Y958_23780.
